Polyamine metabolism > putrescine biosynthesis > cytosolic pathway > ornithine decarboxylase
Miscanthus sinensis, MapMan bin assignment (PLAZA 5.0)

Identifier: 8.1.2.1
Parent bin: Polyamine metabolism > putrescine biosynthesis > cytosolic pathway

Genes assigned to this bin (9):
- Misin03G230100
- Misin03G231000
- Misin04G265300
- Misin04G265400
- Misin04G266700
- Misin04G284900
- Misin09G155600
- Misin10G133400
- MisinT321500
